# Cytoskeleton organisation > plastid movement > motility factor (CHUP)

Organism: Amborella trichopoda
Source: MapMan bin assignment (PLAZA 5.0)

Genes assigned to this bin (1):
- ATR0053G016

Identifier: 20.5.1
Parent bin: Cytoskeleton organisation > plastid movement
